Organism: Aegilops tauschii
Source: MapMan bin assignment (PLAZA 5.0)

Genes assigned to this bin (3):
- AET7Gv20763300
- AET7Gv20023400
- AET6Gv20048600

MapMan bin: Cellular respiration > pyruvate oxidation > mitochondrial pyruvate dehydrogenase complex > component E2
Identifier: 2.2.1.2
Parent bin: Cellular respiration > pyruvate oxidation > mitochondrial pyruvate dehydrogenase complex
